TCA cycle in Halococcoides cellulosivorans HArcel1T

Genome GCF_003058365.1 (Euryarchaeota); 10 of 16 orthologous groups present.

- GltA, Citrate synthase (COG0372; EC 2.3.3.16): HARCEL1_RS08460 (WP_108382360.1, 379 aa)
- AcnA, Aconitase A (COG1048; EC 4.2.1.3): HARCEL1_RS08370 (WP_108382317.1, 655 aa)
- Icd, Isocitrate dehydrogenase (COG0538; EC 1.1.1.42): HARCEL1_RS07125 (WP_108381864.1, 425 aa)
- LeuB, Isocitrate dehydrogenase (COG0473; EC 1.1.1.42): HARCEL1_RS08685 (WP_108382460.1, 325 aa)
- SucD, Succinyl-CoA synthetase, alpha subunit (COG0074; EC 6.2.1.5): HARCEL1_RS00035 (WP_108380588.1, 289 aa)
- SucC, Succinyl-CoA synthetase, beta subunit (COG0045; EC 6.2.1.5): HARCEL1_RS00030 (WP_108380587.1, 378 aa)
- SdhA, Succinate dehydrogenase, flavoprotein subunit (COG1053; EC 1.3.5.1): HARCEL1_RS03110 (WP_108381143.1, 605 aa)
- SdhB/FrdB, Succinate dehydrogenase, Fe-S protein subunit (COG0479; EC 1.3.5.1): HARCEL1_RS10535 (WP_108383288.1, 287 aa)
- FumC, Fumarase hydratase, class II (COG0114; EC 4.2.1.2): HARCEL1_RS04495 (WP_108381388.1, 467 aa)
- Mdh, Malate dehydrogenase (COG0039; EC 1.1.1.37): HARCEL1_RS10580 (WP_108384245.1, 316 aa)
Not found in this genome: AcnB (COG1049), IcdM (COG2838), SucA (COG0567), TtdA (COG1951), FumA (COG1838), AllD (COG2055)
